Dimethylallyl diphosphate biosynthesis in Marinomonas ushuaiensis DSM 15871

Class: Isoprenoid biosynthesis. Proteins placed by automatic annotation (unreviewed entries).

Sub-pathway: dimethylallyl diphosphate from (2E)-4-hydroxy-3-methylbutenyl diphosphate
Step 1 of 1: 4-hydroxy-3-methylbut-2-enyl diphosphate reductase (EC 1.17.7.4). Genes: ispH (MUS1_05125, X7E2D1)
  dimethylallyl diphosphate + 2 oxidized [2Fe-2S]-[ferredoxin] + H2O = (2E)-4-hydroxy-3-methylbut-2-enyl diphosphate + 2 reduced [2Fe-2S]-[ferredoxin] + 2 H(+) [RHEA:24825]
  isopentenyl diphosphate + 2 oxidized [2Fe-2S]-[ferredoxin] + H2O = (2E)-4-hydroxy-3-methylbut-2-enyl diphosphate + 2 reduced [2Fe-2S]-[ferredoxin] + 2 H(+) [RHEA:24488]
